Pathway: Carbon fixation in photosynthetic organisms - Candidatus Moranella endobia PCIT
KEGG pathway men00710
Organism: Candidatus Moranella endobia PCIT (Prokaryotes > Bacteria > Enterobacteria > Moranella)
Projected from a reference pathway through KEGG orthologs, so not all of it need apply to this organism.
Only part of this genome's gene assignments is listed here.
Class: Metabolism > Energy metabolism

[Reactions]
  3-Phospho-D-glycerate => 3-Phospho-D-glyceroyl phosphate. ATP + 3-Phospho-D-glycerate <=> ADP + 3-Phospho-D-glyceroyl phosphate (R01512, EC 2.7.2.3). Catalysed by phosphoglycerate kinase: pgk (MEPCIT_226).
  3-Phospho-D-glyceroyl phosphate => D-Glyceraldehyde 3-phosphate. D-Glyceraldehyde 3-phosphate + Orthophosphate + NAD+ <=> 3-Phospho-D-glyceroyl phosphate + NADH + H+ (R01061, EC 1.2.1.12). Catalysed by glyceraldehyde 3-phosphate dehydrogenase (phosphorylating): gapA (MEPCIT_049).
  D-Glyceraldehyde 3-phosphate <=> Glycerone phosphate (R01015, EC 5.3.1.1). Catalysed by triosephosphate isomerase (TIM): tim (MEPCIT_279).
  D-Glyceraldehyde 3-phosphate + Glycerone phosphate => D-Fructose 1,6-bisphosphate. D-Fructose 1,6-bisphosphate <=> Glycerone phosphate + D-Glyceraldehyde 3-phosphate (R01068, EC 4.1.2.13). Catalysed by fructose-bisphosphate aldolase, class II: fbaA (MEPCIT_227).
  D-Fructose 6-phosphate + D-Glyceraldehyde 3-phosphate <=> D-Erythrose 4-phosphate + D-Xylulose 5-phosphate (R01067, EC 2.2.1.1). Catalysed by transketolase: tktA (MEPCIT_281).
  D-Erythrose 4-phosphate + Glycerone phosphate => Sedoheptulose 1,7-bisphosphate. Sedoheptulose 1,7-bisphosphate <=> Glycerone phosphate + D-Erythrose 4-phosphate (R01829, EC 4.1.2.13). Catalysed by fructose-bisphosphate aldolase, class II: fbaA.
  Sedoheptulose 7-phosphate + D-Glyceraldehyde 3-phosphate <=> D-Ribose 5-phosphate + D-Xylulose 5-phosphate (R01641, EC 2.2.1.1). Catalysed by transketolase: tktA.
